Organism: Deinococcus phoenicis. Proteins placed by automatic annotation (unreviewed entries).

Sub-pathway: L-glutamate from L-proline
Step 1 of 2: proline dehydrogenase (EC 1.5.5.2). Genes: DEIPH_ctg064orf0091 (A0A016QL80)
  L-proline + a quinone = (S)-1-pyrroline-5-carboxylate + a quinol + H(+) [RHEA:23784]

Pathway: L-proline degradation into L-glutamate (amino-acid degradation) in Deinococcus phoenicis.
